CTP biosynthesis via salvage pathway in Astyanax mexicanus

Class: Pyrimidine metabolism. Proteins placed by automatic annotation (unreviewed entries).

Sub-pathway: CTP from cytidine
Step 1 of 3: uridine/cytidine kinase (EC 2.7.1.48). Genes: ENSAMXG00000017490.2 (W5LDT7)
  uridine + ATP = UMP + ADP + H(+) [RHEA:16825]
  cytidine + ATP = CMP + ADP + H(+) [RHEA:24674]
Step 1 of 3: uridine/cytidine kinase (EC 2.7.1.48). Genes: ENSAMXG00000007505.2 (W5KJF6), ENSAMXG00000014494.2 (W5L507), ENSAMXG00000018974.2 (W5LI77), ENSAMXG00000017490.2 (A0A3B1IZU2), ENSAMXG00000032464.1 (A0A3B1J628)
  cytidine + ATP = CMP + ADP + H(+) [RHEA:24674]
  uridine + ATP = UMP + ADP + H(+) [RHEA:16825]
